Myo-inositol biosynthesis in Mollisia scopiformis

Class: Polyol metabolism. Proteins placed by automatic annotation (unreviewed entries).

Sub-pathway: myo-inositol from D-glucose 6-phosphate
Step 1 of 2: inositol-3-phosphate synthase (EC 5.5.1.4). Genes: LY89DRAFT_45435 (A0A194XDQ1)
  D-glucose 6-phosphate = 1D-myo-inositol 3-phosphate [RHEA:10716]
Step 2 of 2: inositol-phosphate phosphatase (EC 3.1.3.25). Genes: LY89DRAFT_649839 (A0A194X2V9), LY89DRAFT_589705 (A0A194X324)
  a myo-inositol phosphate + H2O = myo-inositol + phosphate [RHEA:24056]
